# Bacterial secretion system - Planococcus shixiaomingii
KEGG pathway pshx03070
Organism: Planococcus shixiaomingii (Prokaryotes > Bacteria > Bacilli > Planococcus)
The steps and any description are KEGG's general ones. This genome's genes are matched to them by orthology.
Only part of this genome's gene assignments is listed here.
Class: Environmental Information Processing > Membrane transport

Genes:
* secA (QWY21_13980): (GenBank) preprotein translocase subunit SecA [K03070; EC 7.4.2.8]
* secE (QWY21_00560): preprotein translocase subunit SecE [K03073]
* secG (QWY21_06240): preprotein translocase subunit SecG [K03075]
* secY (QWY21_00780): preprotein translocase subunit SecY [K03076]
* ffh (QWY21_12765): (GenBank) signal recognition particle protein [K03106; EC 3.6.5.4]
* ftsY (QWY21_12775): fused signal recognition particle receptor [K03110]
* tatA (QWY21_01560): sec-independent protein translocase protein TatA [K03116]
* tatA (QWY21_02015): sec-independent protein translocase protein TatA [K03116]
* tatC (QWY21_01555): sec-independent protein translocase protein TatC [K03118]
* tatC (QWY21_02020): sec-independent protein translocase protein TatC [K03118]
* yajC (QWY21_07995): preprotein translocase subunit YajC [K03210]
* yidC (QWY21_02620): YidC/Oxa1 family membrane protein insertase [K03217]
* yidC (QWY21_19490): YidC/Oxa1 family membrane protein insertase [K03217]
* secDF (QWY21_08005): SecD/SecF fusion protein [K12257]
